phytol degradation in Corynebacterium pseudopelargi
Subsystem of Corynebacterium-Pseudopelargi (paromita98/RECONSTRUCTION-OF-GENOME-SCALE-METABOLIC-MODEL), a genome-scale metabolic model of Corynebacterium pseudopelargi. It holds 80 reactions and 11 genes.

- H2O + NADP + 2,5-Dioxopentanoate ⇌ 2 H+ + 2-Oxoglutarate + NADPH in the cytosol. 2,5-dioxopentanoate:NADP+ 5-oxidoreductase (EC 1.2.1.26), encoded by NZ_CP033898_1_149869_148412 or NZ_CP033898_1_1668525_1667101 or NZ_CP033898_1_1733882_1732407 or NZ_CP033898_1_1740714_1742144.
- NAD + Ethanol ⇌ H+ + NADH + Acetaldehyde in the cytosol. Ethanol:NAD+ oxidoreductase (EC 1.1.1.1), no gene assigned.
- H2O + NAD + Acetaldehyde → 2 H+ + NADH + Acetate in the cytosol. Acetaldehyde:NAD+ oxidoreductase (EC 1.2.1.5), encoded by NZ_CP033898_1_149869_148412 or NZ_CP033898_1_1668525_1667101 or NZ_CP033898_1_1733882_1732407 or NZ_CP033898_1_1740714_1742144.
- 2 H+ + NADH + beta-Alanine ⇌ H2O + NAD + 3-Aminopropanal in the cytosol. 3-aminopropanal:NAD+ oxidoreductase (EC 1.2.1.5), encoded by NZ_CP033898_1_149869_148412 or NZ_CP033898_1_1668525_1667101 or NZ_CP033898_1_1733882_1732407 or NZ_CP033898_1_1740714_1742144.
- NAD + Glycerol ⇌ H+ + NADH + D-Glyceraldehyde in the cytosol. Glycerol:NAD+ oxidoreductase (EC 1.1.1.21, 1.1.1.139), encoded by NZ_CP033898_1_1696358_1695549.
- H2O + NAD + D-Glyceraldehyde → 2 H+ + NADH + Glycerate in the cytosol. D-Glyceraldehyde:NAD+ oxidoreductase (EC 1.2.1.3, 1.1.1.70), encoded by NZ_CP033898_1_149869_148412 or NZ_CP033898_1_1668525_1667101 or NZ_CP033898_1_1733882_1732407 or NZ_CP033898_1_1740714_1742144.
- ATP + CoA + Butyrate → PPi + H+ + AMP + Butyryl-CoA in the cytosol. Butanoate:CoA ligase (AMP-forming) (EC 6.2.1.3), encoded by NZ_CP033898_1_2130584_2132251.
- H+ + NADPH + (2E)-Hexadecenoyl-CoA → NADP + Palmitoyl-CoA in the cytosol. hexadecanoyl-CoA:NADP+ trans-2-oxidoreductase (EC 1.3.1.38), no gene assigned.
- ATP + CoA + Palmitate → PPi + H+ + AMP + Palmitoyl-CoA in the cytosol. Palmitate:CoA ligase (AMP-forming) (EC 6.2.1.3), encoded by NZ_CP033898_1_2130584_2132251.
- H2O + NADP + 4-Aminobutanal → 2 H+ + NADPH + GABA in the cytosol. 4-Aminobutyraldehyde:NAD+ oxidoreductase (EC 1.2.1.3, 1.1.1.70), encoded by NZ_CP033898_1_149869_148412 or NZ_CP033898_1_1668525_1667101 or NZ_CP033898_1_1733882_1732407 or NZ_CP033898_1_1740714_1742144.
- NAD + Retinol ⇌ H+ + NADH + Retinal in the cytosol. Retinol:NAD+ oxidoreductase (EC 1.1.1.105), encoded by NZ_CP033898_1_7970_8752.
- H+ + NADH + Propanal ⇌ NAD + Optal in the cytosol. Propane-1,3-diol:NAD+ 1-oxidoreductase (EC 1.1.1.1), no gene assigned.
- H2O + NAD + 4-Aminobutanal → 2 H+ + NADH + GABA in the cytosol. 4-aminobutanal:NAD+ 1-oxidoreductase (EC 1.2.1.3, 1.1.1.70), encoded by NZ_CP033898_1_149869_148412 or NZ_CP033898_1_1668525_1667101 or NZ_CP033898_1_1733882_1732407 or NZ_CP033898_1_1740714_1742144.
- NAD + 2-phenylethanol ⇌ H+ + NADH + alpha-Tolualdehyde in the cytosol. Phenylethylalcohol:NAD+ oxidoreductase (EC 1.1.1.90), no gene assigned.
- H2O + NAD + Indoleacetaldehyde ⇌ 2 H+ + NADH + Indoleacetate in the cytosol. Indole-3-acetaldehyde:NAD+ oxidoreductase (EC 1.2.1.3, 1.1.1.70), encoded by NZ_CP033898_1_149869_148412 or NZ_CP033898_1_1668525_1667101 or NZ_CP033898_1_1733882_1732407 or NZ_CP033898_1_1740714_1742144.
- H2O + NAD + 2-Propyn-1-al ⇌ 2 H+ + NADH + Propynoate in the cytosol. 2-Propyn-1-al:NAD+ oxidoreductase (EC 1.2.1.3, 1.1.1.70), encoded by NZ_CP033898_1_149869_148412 or NZ_CP033898_1_1668525_1667101 or NZ_CP033898_1_1733882_1732407 or NZ_CP033898_1_1740714_1742144.
- 2 H2O + NAD + Glucurone → 3 H+ + NADH + D-Glucarate in the cytosol. D-Glucuronolactone:NAD+ oxidoreductase (EC 1.2.1.3, 1.1.1.70), encoded by NZ_CP033898_1_149869_148412 or NZ_CP033898_1_1668525_1667101 or NZ_CP033898_1_1733882_1732407 or NZ_CP033898_1_1740714_1742144.
- H2O + NAD + 4-Trimethylammoniobutanal ⇌ 2 H+ + NADH + gamma-butyrobetaine in the cytosol. 4-Trimethylammoniobutanal:NAD+ 1-oxidoreductase (EC 1.2.1.47), encoded by NZ_CP033898_1_149884_148424 or NZ_CP033898_1_1668525_1667101 or NZ_CP033898_1_1733825_1732392 or NZ_CP033898_1_1740723_1742165.
- H2O + NAD + Protocatechuatealdehyde ⇌ 2 H+ + NADH + Homoprotocatechuate in the cytosol. 3,4-Dihydroxyphenylacetaldehyde:NAD+ oxidoreductase (EC 1.2.1.29), encoded by NZ_CP033898_1_149869_148412 or NZ_CP033898_1_1668525_1667101 or NZ_CP033898_1_1733882_1732407 or NZ_CP033898_1_1740702_1742135.
- H+ + NADPH + (2E)-Octenoyl-CoA → NADP + Octanoyl-CoA in the cytosol. trans-Oct-2-enoyl-CoA reductase (EC 1.3.1.38), no gene assigned.
- H+ + NADPH + (2E)-Dodecenoyl-CoA → NADP + Lauroyl-CoA in the cytosol. trans-Dodec-2-enoyl-CoA reductase (EC 1.3.1.38), no gene assigned.
- H2O + NAD + 3-Oxo-2-methylpropanoate ⇌ 2 H+ + NADH + Methylmalonate in the cytosol. (S)-Methylmalonate semialdehyde:NAD+ oxidoreductase (EC 1.2.1.3, 1.1.1.70), encoded by NZ_CP033898_1_149869_148412 or NZ_CP033898_1_1668525_1667101 or NZ_CP033898_1_1733882_1732407 or NZ_CP033898_1_1740714_1742144.
- H+ + NADPH + (2E)-Tetradecenoyl-CoA → NADP + Myristoyl-CoA in the cytosol. trans-Tetradec-2-enoyl-CoA reductase (EC 1.3.1.38), no gene assigned.
- H2O + NAD + Imidazole acetaldehyde ⇌ 2 H+ + NADH + 4-Imidazoleacetate in the cytosol. Imidazole acetaldehyde:NAD+ oxidoreductase (EC 1.2.1.3, 1.1.1.70), encoded by NZ_CP033898_1_149869_148412 or NZ_CP033898_1_1668525_1667101 or NZ_CP033898_1_1733882_1732407 or NZ_CP033898_1_1740714_1742144.
- NAD + Tyrosol ⇌ H+ + NADH + 4-Hydroxyphenylacetaldehyde in the cytosol. 4-Hydroxyphenylethanol:NAD+ oxidoreductase (EC 1.1.1.90), no gene assigned.
- H+ + NADPH + (2E)-Decenoyl-CoA → NADP + Decanoyl-CoA in the cytosol. trans-Dec-2-enoyl-CoA reductase (EC 1.3.1.38), no gene assigned.
- NAD + 5beta-Cholestane-3alpha,7alpha,26-triol ⇌ H+ + NADH + 3alpha,7alpha-Dihydroxy-5beta-cholestan-26-al in the cytosol. rxn03282 (EC 1.1.1.1), no gene assigned.
- H2O + NAD + 3alpha,7alpha-Dihydroxy-5beta-cholestan-26-al ⇌ 2 H+ + NADH + 3alpha,7alpha-Dihydroxy-5beta-cholestanate in the cytosol. 3alpha,7alpha-Dihydroxy-5beta-cholestan-26-al:NAD+ oxidoreductase (EC 1.2.1.3, 1.1.1.70), encoded by NZ_CP033898_1_149869_148412 or NZ_CP033898_1_1668525_1667101 or NZ_CP033898_1_1733882_1732407 or NZ_CP033898_1_1740714_1742144.
- NAD + 3,4-Dihydroxyphenylethyleneglycol ⇌ H+ + NADH + 3,4-Dihydroxymandelaldehyde in the cytosol. 3,4-Dihydroxyphenylethyleneglycol:NAD+ oxidoreductase (EC 1.1.1.1), no gene assigned.
- H2O + NAD + 3,4-Dihydroxymandelaldehyde ⇌ 2 H+ + NADH + Dihydroxymandelic acid in the cytosol. 3,4-Dihydroxymandelaldehyde:NAD+ oxidoreductase (EC 1.2.1.5), encoded by NZ_CP033898_1_149869_148412 or NZ_CP033898_1_1668525_1667101 or NZ_CP033898_1_1733882_1732407 or NZ_CP033898_1_1740714_1742144.
- H2O + NAD + 3-Methoxy-4-hydroxyphenylglycolaldehyde ⇌ 2 H+ + NADH + Vanillylmandelic acid in the cytosol. 3-Methoxy-4-hydroxyphenylglycolaldehyde:NAD+ oxidoreductase (EC 1.2.1.5), encoded by NZ_CP033898_1_149869_148412 or NZ_CP033898_1_1668525_1667101 or NZ_CP033898_1_1733882_1732407 or NZ_CP033898_1_1740714_1742144.
- H2O + NAD + 5-Hydroxyindoleacetaldehyde ⇌ 2 H+ + NADH + 5-Hydroxyindoleacetate in the cytosol. 5-Hydroxyindoleacetaldehyde:NAD+ oxidoreductase (EC 1.2.1.3, 1.1.1.70), encoded by NZ_CP033898_1_149869_148412 or NZ_CP033898_1_1668525_1667101 or NZ_CP033898_1_1733882_1732407 or NZ_CP033898_1_1740714_1742144.
- H2O + NAD + N4-Acetylaminobutanal ⇌ 2 H+ + NADH + 4-Acetamidobutanoate in the cytosol. N4-Acetylaminobutanal:NAD+ oxidoreductase (EC 1.2.1.3, 1.1.1.70), encoded by NZ_CP033898_1_149869_148412 or NZ_CP033898_1_1668525_1667101 or NZ_CP033898_1_1733882_1732407 or NZ_CP033898_1_1740714_1742144.
- H2O + NAD + 2-Chloroethanal ⇌ 2 H+ + NADH + Chloroacetic acid in the cytosol. Chloroacetaldehyde:NAD+ oxidoreductase (EC 1.2.1.3, 1.1.1.70), encoded by NZ_CP033898_1_149869_148412 or NZ_CP033898_1_1668525_1667101 or NZ_CP033898_1_1733882_1732407 or NZ_CP033898_1_1740714_1742144.
- NAD + Isoamyl alcohol ⇌ H+ + NADH + 3-Methylbutanal in the cytosol. 3-Methylbutanol:NAD(P) oxidoreductase (EC 1.1.1.1), no gene assigned.
- H2O + NAD + Perillaldehyde ⇌ 2 H+ + NADH + Perillic acid in the cytosol. Aldehyde:NAD+ oxidoreductase (EC 1.2.1.3, 1.1.1.70), encoded by NZ_CP033898_1_149869_148412 or NZ_CP033898_1_1668525_1667101 or NZ_CP033898_1_1733882_1732407 or NZ_CP033898_1_1740714_1742144.
- NAD + 1-Naphthalenemethanol ⇌ H+ + NADH + 1-Naphthaldehyde in the cytosol. 1-hydroxymethylnaphthalene:NAD+ oxidoreductase (EC 1.1.1.1), no gene assigned.
- NAD + (2-Naphthyl)methanol ⇌ H+ + NADH + 2-Naphthaldehyde in the cytosol. (2-naphthyl)methanol:NAD+ oxidoreductase (EC 1.1.1.1), no gene assigned.
- H+ + NADPH + (2E)-Hexenoyl-CoA → NADP + Hexanoyl-CoA in the cytosol. trans-Hex-2-enoyl-CoA reductase (EC 1.3.1.38), no gene assigned.
- H+ + NADH + Chloral hydrate → H2O + NAD + Trichloroethanol in the cytosol. Trichloroethanol:NAD+ oxidoreductase (EC 1.1.1.1), no gene assigned.
- ATP + CoA + fa1 → PPi + AMP + fa1coa in the cytosol. FACOAL140(ISO) (EC 6.2.1.3), encoded by NZ_CP033898_1_2130584_2132251.
- ATP + CoA + fa4 → PPi + AMP + fa4coa in the cytosol. FACOAL150(anteiso) (EC 6.2.1.3), encoded by NZ_CP033898_1_2130584_2132251.
- ATP + CoA + fa3 → PPi + AMP + fa3coa in the cytosol. FACOAL150(ISO) (EC 6.2.1.3), encoded by NZ_CP033898_1_2130584_2132251.
- ATP + CoA + fa6 → PPi + AMP + fa6coa in the cytosol. FACOAL160(ISO) (EC 6.2.1.3), encoded by NZ_CP033898_1_2130584_2132251.
- ATP + CoA + fa12 → PPi + AMP + fa12coa in the cytosol. FACOAL170(anteiso) (EC 6.2.1.3), encoded by NZ_CP033898_1_2130584_2132251.
- ATP + CoA + fa11 → PPi + AMP + fa11coa in the cytosol. FACOAL170(ISO) (EC 6.2.1.3), encoded by NZ_CP033898_1_2130584_2132251.
- ATP + CoA + Myristic acid → PPi + H+ + AMP + Myristoyl-CoA in the cytosol. acyl-coenzyme A ligase (EC 6.2.1.3), encoded by NZ_CP033898_1_2130584_2132251.
- NADPH + (2E)-Octadecenoyl-CoA → NADP + strcoa in the cytosol. rxn07575 (EC 1.3.1.38), no gene assigned.
- ATP [cytosol] + CoA [cytosol] + H+ [extracellular space] + Decanoate [extracellular space] → PPi [cytosol] + 2 H+ [cytosol] + AMP [cytosol] + Decanoyl-CoA [cytosol]. fatty-acid-CoA ligase (decanoate transport via vectoral Co-A coupling) (EC 6.2.1.3), encoded by NZ_CP033898_1_2130584_2132251.
- ATP [cytosol] + CoA [cytosol] + H+ [extracellular space] + ddca [extracellular space] → PPi [cytosol] + 2 H+ [cytosol] + AMP [cytosol] + Lauroyl-CoA [cytosol]. fatty-acid-CoA ligase (dodecanoate transport via vectoral Co-A coupling) (EC 6.2.1.3), encoded by NZ_CP033898_1_2130584_2132251.
- ATP [cytosol] + CoA [cytosol] + H+ [extracellular space] + Myristic acid [extracellular space] → PPi [cytosol] + 2 H+ [cytosol] + AMP [cytosol] + Myristoyl-CoA [cytosol]. fatty-acid-CoA ligase (tetradecanoate transport via vectoral Co-A coupling) (EC 6.2.1.3), encoded by NZ_CP033898_1_2130584_2132251.
- ATP [cytosol] + CoA [cytosol] + H+ [extracellular space] + tetradecenoate [extracellular space] → PPi [cytosol] + H+ [cytosol] + AMP [cytosol] + Tetradecenoyl-CoA [cytosol]. fatty-acid-CoA ligase (tetradecenoate transport via vectoral Co-A coupling) (EC 6.2.1.3), encoded by NZ_CP033898_1_2130584_2132251.
- ATP [cytosol] + CoA [cytosol] + H+ [extracellular space] + Palmitate [extracellular space] → PPi [cytosol] + 2 H+ [cytosol] + AMP [cytosol] + Palmitoyl-CoA [cytosol]. fatty-acid-CoA ligase (hexadecanoate transport via vectoral Co-A coupling) (EC 6.2.1.3), encoded by NZ_CP033898_1_2130584_2132251.
- ATP [cytosol] + CoA [cytosol] + H+ [extracellular space] + hexadecenoate [extracellular space] → PPi [cytosol] + H+ [cytosol] + AMP [cytosol] + Hexadecenoyl-CoA [cytosol]. fatty-acid-CoA ligase (hexadecenoate transport via vectoral Co-A coupling) (EC 6.2.1.3), encoded by NZ_CP033898_1_2130584_2132251.
- ATP [cytosol] + CoA [cytosol] + H+ [extracellular space] + ocdca [extracellular space] → PPi [cytosol] + 2 H+ [cytosol] + AMP [cytosol] + strcoa [cytosol]. fatty-acid-CoA ligase (octadecanoate transport via vectoral Co-A coupling) (EC 6.2.1.3), encoded by NZ_CP033898_1_2130584_2132251.
- ATP [cytosol] + CoA [cytosol] + H+ [extracellular space] + octadecenoate [extracellular space] → PPi [cytosol] + H+ [cytosol] + AMP [cytosol] + Octadecenoyl-CoA [cytosol]. fatty-acid-CoA ligase (octadecenoate transport via vectoral Co-A coupling) (EC 6.2.1.3), encoded by NZ_CP033898_1_2130584_2132251.
- ATP [cytosol] + CoA [cytosol] + H+ [extracellular space] + Hexanoate [extracellular space] → PPi [cytosol] + 2 H+ [cytosol] + AMP [cytosol] + Hexanoyl-CoA [cytosol]. fatty-acid-CoA ligase (hexanoate transport via vectoral Co-A coupling) (EC 6.2.1.3), encoded by NZ_CP033898_1_2130584_2132251.
- ATP [cytosol] + CoA [cytosol] + H+ [extracellular space] + octanoate [extracellular space] → PPi [cytosol] + 2 H+ [cytosol] + AMP [cytosol] + Octanoyl-CoA [cytosol]. fatty-acid-CoA ligase (octanoate transport via vectoral Co-A coupling) (EC 6.2.1.3), encoded by NZ_CP033898_1_2130584_2132251.
- ATP + CoA + octadecynoate → PPi + AMP + Octadecynoyl-CoA in the cytosol. fatty-acid--CoA ligase (octadecynoate) (EC 6.2.1.3), encoded by NZ_CP033898_1_2130584_2132251.
- ATP + CoA + ocdca → PPi + H+ + AMP + strcoa in the cytosol. acyl-coenzyme A ligase (EC 6.2.1.3), encoded by NZ_CP033898_1_2130584_2132251.
- ATP + CoA + ddca → PPi + H+ + AMP + Lauroyl-CoA in the cytosol. acyl-coenzyme A ligase (EC 6.2.1.3), encoded by NZ_CP033898_1_2130584_2132251.
- ATP + CoA + Decanoate → PPi + H+ + AMP + Decanoyl-CoA in the cytosol. fatty-acid--CoA ligase (decanoate), peroxisomal (EC 6.2.1.3), encoded by NZ_CP033898_1_2130584_2132251.
- H2O + NAD + octanal ⇌ 2 H+ + NADH + octanoate in the cytosol. 1-octanal dehydrogenase (NAD+) (EC 1.2.1.3, 1.1.1.70), encoded by NZ_CP033898_1_149869_148412 or NZ_CP033898_1_1668525_1667101 or NZ_CP033898_1_1733882_1732407 or NZ_CP033898_1_1740714_1742144.
- ATP + CoA + octanoate → PPi + H+ + AMP + Octanoyl-CoA in the cytosol. octanoyl-CoA ligase (EC 6.2.1.3), encoded by NZ_CP033898_1_2130584_2132251.
- H2O + NAD + 1-Octanal ⇌ 2 H+ + NADH + octanoate in the cytosol. fatty aldehyde dehydrogenase (EC 1.2.1.3, 1.1.1.70), encoded by NZ_CP033898_1_149869_148412 or NZ_CP033898_1_1668525_1667101 or NZ_CP033898_1_1733882_1732407 or NZ_CP033898_1_1740714_1742144.
- ATP + CoA + Fatty acid (Iso-C16:1) ⇌ PPi + H+ + AMP + Iso-C16:1 CoA in the cytosol. fatty-acid--CoA ligase (Iso-C16:1) (EC 6.2.1.3), encoded by NZ_CP033898_1_2130584_2132251.
- ATP + CoA + Fatty acid (Anteiso-C17:1) ⇌ PPi + H+ + AMP + Anteiso-C17:1 CoA in the cytosol. fatty-acid--CoA ligase (anteiso-C17:1) (EC 6.2.1.3), encoded by NZ_CP033898_1_2130584_2132251.
- ATP + CoA + Fatty acid (Iso-C17:1) ⇌ PPi + H+ + AMP + Iso-C17:1 CoA in the cytosol. fatty-acid--CoA ligase (Iso-C17:1) (EC 6.2.1.3), encoded by NZ_CP033898_1_2130584_2132251.
- ATP + CoA + fa1 → PPi + AMP + Iso-C14:0 CoA in the cytosol. fatty-acid--CoA ligase (Iso-C14:0) (EC 6.2.1.3), encoded by NZ_CP033898_1_2130584_2132251.
- ATP + CoA + fa4 → PPi + AMP + Anteiso-C15:0 CoA in the cytosol. fatty-acid--CoA ligase (anteiso-C15:0) (EC 6.2.1.3), encoded by NZ_CP033898_1_2130584_2132251.
- ATP + CoA + fa3 → PPi + AMP + Iso-C15:0 CoA in the cytosol. fatty-acid--CoA ligase (Iso-C15:0) (EC 6.2.1.3), encoded by NZ_CP033898_1_2130584_2132251.
- ATP + CoA + fa6 → PPi + AMP + Iso-C16:0 CoA in the cytosol. fatty-acid--CoA ligase (Iso-C16:0) (EC 6.2.1.3), encoded by NZ_CP033898_1_2130584_2132251.
- ATP + CoA + fa11 → PPi + AMP + Iso-C17:0 CoA in the cytosol. fatty-acid--CoA ligase (Iso-C17:0) (EC 6.2.1.3), encoded by NZ_CP033898_1_2130584_2132251.
- H+ + NADH + Aldophosphamide ⇌ NAD + Alcophosphamide in the cytosol. alcophosphamide:NAD+ oxidoreductase (EC 1.1.1.1), no gene assigned.
- NAD + 2-Phenyl-1,3-propanediol monocarbamate ⇌ H+ + NADH + 3-Carbamoyl-2-phenylpropionaldehyde in the cytosol. 2-phenyl-1,3-propanediol monocarbamate:NAD+ oxidoreductase (EC 1.1.1.1), no gene assigned.
- NAD + 4-Hydroxy-5-phenyltetrahydro-1,3-oxazin-2-one ⇌ H+ + NADH + 5-Phenyl-1,3-oxazinane-2,4-dione in the cytosol. 4-hydroxy-5-phenyltetrahydro-1,3-oxazin-2-one:NAD+ oxidoreductase (EC 1.1.1.1), no gene assigned.
- ATP + CoA + Oleate → PPi + H+ + AMP + cis-octadec-9-enoyl-coa in the cytosol. acyl coa transferase (c18:1(c9)) (EC 6.2.1.3), encoded by NZ_CP033898_1_2130584_2132251.
- NAD + trans-3-Chloro-2-propene-1-ol ⇌ H+ + NADH + 3-Chloroallyl aldehyde in the cytosol. trans-3-Chloro-2-propene-1-ol:NAD+ oxidoreductase (EC 1.1.1.1), no gene assigned.
- NAD + cis-3-Chloro-2-propene-1-ol ⇌ H+ + NADH + cis-3-Chloroallyl aldehyde in the cytosol. cis-3-Chloro-2-propene-1-ol:NAD+ oxidoreductase (EC 1.1.1.1), no gene assigned.
- H2O + NAD + 3-Butyn-1-al ⇌ 2 H+ + NADH + 3-Butynoate in the cytosol. 3-Butyn-1-al:NAD+ oxidoreductase (EC 1.2.1.3, 1.1.1.70), encoded by NZ_CP033898_1_149869_148412 or NZ_CP033898_1_1668525_1667101 or NZ_CP033898_1_1733882_1732407 or NZ_CP033898_1_1740714_1742144.

Genes: NZ_CP033898_1_149869_148412, NZ_CP033898_1_1668525_1667101, NZ_CP033898_1_1733882_1732407, NZ_CP033898_1_1740714_1742144, NZ_CP033898_1_1696358_1695549, NZ_CP033898_1_2130584_2132251, NZ_CP033898_1_7970_8752, NZ_CP033898_1_149884_148424, NZ_CP033898_1_1733825_1732392, NZ_CP033898_1_1740723_1742165, NZ_CP033898_1_1740702_1742135